LPS lipid A biosynthesis in Zymomonas mobilis subsp. mobilis ATCC 10988

Class: Bacterial outer membrane biogenesis. Proteins placed by automatic annotation (unreviewed entries).

Member: UDP-N-acetylglucosamine diphosphorylase (EC 2.7.7.23); glucosamine-1-phosphate N-acetyltransferase (EC 2.3.1.157). Genes: glmU (Zmob_1024, A0A0H3G231)
  N-acetyl-alpha-D-glucosamine 1-phosphate + UTP + H(+) = UDP-N-acetyl-alpha-D-glucosamine + diphosphate [RHEA:13509]
  alpha-D-glucosamine 1-phosphate + acetyl-CoA = N-acetyl-alpha-D-glucosamine 1-phosphate + CoA + H(+) [RHEA:13725]
